# Galactose metabolism - Pectobacterium brasiliense
KEGG pathway pbra00052
Organism: Pectobacterium brasiliense (Prokaryotes > Bacteria > Enterobacteria > Pectobacterium)
Genes are placed on KEGG's reference pathway by orthology. The organism may not use every step.
Class: Metabolism > Carbohydrate metabolism

[Galactose degradation, Leloir pathway, galactose => alpha-D-glucose-1P (module M00632, complete in this genome)]
1. D-Galactose <=> alpha-D-Galactose (R10619, EC 5.1.3.3). Catalysed by aldose 1-epimerase: galM (B5S52_15190).
2. alpha-D-Galactose => alpha-D-Galactose 1-phosphate. ATP + alpha-D-Galactose <=> ADP + alpha-D-Galactose 1-phosphate (R01092, EC 2.7.1.6). Catalysed by galactokinase: B5S52_06870.
3. alpha-D-Galactose 1-phosphate + UDP-glucose <=> UDP-alpha-D-galactose + D-Glucose 1-phosphate. UDP-glucose + alpha-D-Galactose 1-phosphate <=> D-Glucose 1-phosphate + UDP-alpha-D-galactose (R00955, EC 2.7.7.12). Catalysed by UDPglucose--hexose-1-phosphate uridylyltransferase: B5S52_06865.
4. UDP-alpha-D-galactose <=> UDP-glucose. UDP-glucose <=> UDP-alpha-D-galactose (R00291, EC 5.1.3.2). Catalysed by UDP-glucose 4-epimerase: B5S52_15185.

[Galactonate degradation, De Ley-Doudoroff pathway, galactonate => glycerate-3P (module M00552, complete in this genome)]
1. D-Galactonate => 2-Dehydro-3-deoxy-D-galactonate. D-Galactonate <=> 2-Dehydro-3-deoxy-D-galactonate + H2O (R03033, EC 4.2.1.6). Catalysed by galactonate dehydratase: B5S52_00160, B5S52_08095.
2. 2-Dehydro-3-deoxy-D-galactonate => 2-Dehydro-3-deoxy-6-phospho-D-galactonate. ATP + 2-Dehydro-3-deoxy-D-galactonate <=> ADP + 2-Dehydro-3-deoxy-6-phospho-D-galactonate (R03387, EC 2.7.1.58). Catalysed by 2-dehydro-3-deoxygalactonokinase: B5S52_00150.
3. 2-Dehydro-3-deoxy-6-phospho-D-galactonate => D-Glyceraldehyde 3-phosphate. 2-Dehydro-3-deoxy-6-phospho-D-galactonate <=> Pyruvate + D-Glyceraldehyde 3-phosphate (R01064, EC 4.1.2.21). Catalysed by 2-dehydro-3-deoxyphosphogalactonate aldolase: B5S52_00155.
4. D-Glyceraldehyde 3-phosphate => 3-Phospho-D-glyceroyl phosphate. D-Glyceraldehyde 3-phosphate + Orthophosphate + NAD+ <=> 3-Phospho-D-glyceroyl phosphate + NADH + H+ (R01061, EC 1.2.1.12). Catalysed by glyceraldehyde 3-phosphate dehydrogenase (phosphorylating): B5S52_11815.
5. 3-Phospho-D-glyceroyl phosphate => 3-Phospho-D-glycerate. ATP + 3-Phospho-D-glycerate <=> ADP + 3-Phospho-D-glyceroyl phosphate (R01512, EC 2.7.2.3). Catalysed by phosphoglycerate kinase: B5S52_03030.

[Further reactions]
- D-Tagatose 6-phosphate <=> D-Tagatose 1,6-bisphosphate. D-Tagatose 6-phosphate + ATP <=> D-Tagatose 1,6-bisphosphate + ADP (R03236, EC 2.7.1.11). Catalysed by 6-phosphofructokinase 1: B5S52_00790, B5S52_11860.
- D-Tagatose 1,6-bisphosphate <=> Glycerone phosphate + D-Glyceraldehyde 3-phosphate (R01069, EC 4.1.2.40). Catalysed by tagatose 1,6-diphosphate aldolase: B5S52_11890.
- D-Tagatose 6-phosphate <=> D-Tagatose 1,6-bisphosphate. CTP + D-Tagatose 6-phosphate <=> CDP + D-Tagatose 1,6-bisphosphate (R03237, EC 2.7.1.11). Catalysed by 6-phosphofructokinase 1: B5S52_00790, B5S52_11860.
- D-Tagatose 6-phosphate <=> D-Tagatose 1,6-bisphosphate. UTP + D-Tagatose 6-phosphate <=> UDP + D-Tagatose 1,6-bisphosphate (R03238, EC 2.7.1.11). Catalysed by 6-phosphofructokinase 1: B5S52_00790, B5S52_11860.
- D-Tagatose 6-phosphate <=> D-Tagatose 1,6-bisphosphate. ITP + D-Tagatose 6-phosphate <=> IDP + D-Tagatose 1,6-bisphosphate (R03239, EC 2.7.1.11). Catalysed by 6-phosphofructokinase 1: B5S52_00790, B5S52_11860.
- D-Galactose <=> D-Tagatose (R13545, EC 5.3.1.4). Catalysed by L-arabinose isomerase: B5S52_11510.
- Lactose => alpha-D-Glucose + D-Galactose. Lactose + H2O <=> alpha-D-Glucose + D-Galactose (R01678, EC 3.2.1.23). Catalysed by beta-galactosidase: lacZ (B5S52_14680).
- alpha-D-Glucose <=> alpha-D-Glucose 6-phosphate. ATP + alpha-D-Glucose <=> ADP + alpha-D-Glucose 6-phosphate (R01786, EC 2.7.1.2). Catalysed by glucokinase: B5S52_15125.
- Galactan => D-Galactose. Galactan + H2O <=> D-Galactose + Galactan (R01105, EC 3.2.1.23). Catalysed by beta-galactosidase: lacZ; beta-galactosidase: B5S52_06825.
- alpha-D-Galactosyl-(1->3)-1D-myo-inositol <=> D-Galactose + myo-Inositol. alpha-D-Galactosyl-(1->3)-1D-myo-inositol + H2O <=> myo-Inositol + D-Galactose (R01194, EC 3.2.1.22). Catalysed by alpha-galactosidase: B5S52_18395.
- Raffinose => Sucrose. Raffinose + H2O <=> D-Galactose + Sucrose (R01103, EC 3.2.1.22). Catalysed by alpha-galactosidase: B5S52_18395.
- Sucrose => D-Glucose + D-Fructose. Sucrose + H2O <=> D-Fructose + D-Glucose (R00801, EC 3.2.1.20, 3.2.1.26). Catalysed by alpha-glucosidase: B5S52_10050; beta-fructofuranosidase: B5S52_20025.
- Raffinose => Melibiose. Raffinose + H2O <=> Melibiose + D-Fructose (R02410, EC 3.2.1.26). Catalysed by beta-fructofuranosidase: B5S52_20025.
- Melibiose => D-Galactose + D-Glucose. Melibiose + H2O <=> D-Galactose + D-Glucose (R01101, EC 3.2.1.22). Catalysed by alpha-galactosidase: B5S52_18395.
- Stachyose => D-Galactose + Raffinose. Stachyose + H2O <=> Raffinose + D-Galactose (R03634, EC 3.2.1.22). Catalysed by alpha-galactosidase: B5S52_18395.
- Stachyose => D-Gal alpha 1->6D-Gal alpha 1->6D-Glucose. Stachyose + H2O <=> D-Gal alpha 1->6D-Gal alpha 1->6D-Glucose + D-Fructose (R03635, EC 3.2.1.26). Catalysed by beta-fructofuranosidase: B5S52_20025.
- D-Gal alpha 1->6D-Gal alpha 1->6D-Glucose => Melibiose + D-Galactose. D-Gal alpha 1->6D-Gal alpha 1->6D-Glucose + H2O <=> D-Galactose + Melibiose (R05549, EC 3.2.1.22). Catalysed by alpha-galactosidase: B5S52_18395.
- D-Glucose 1-phosphate <=> UDP-glucose. UTP + D-Glucose 1-phosphate <=> Diphosphate + UDP-glucose (R00289, EC 2.7.7.9). Catalysed by UTP--glucose-1-phosphate uridylyltransferase: B5S52_11730, B5S52_14930.
- D-Glucose 1-phosphate <=> alpha-D-Glucose 6-phosphate (R00959, EC 5.4.2.2). Catalysed by phosphoglucomutase: B5S52_15475.
- 3-beta-D-Galactosyl-sn-glycerol <=> Glycerol + D-Galactose. 3-beta-D-Galactosyl-sn-glycerol + H2O <=> D-Galactose + Glycerol (R01104, EC 3.2.1.22). Catalysed by alpha-galactosidase: B5S52_18395.
- Epimelibiose <=> D-Mannose + D-Galactose. Epimelibiose + H2O <=> D-Mannose + D-Galactose (R01329, EC 3.2.1.22). Catalysed by alpha-galactosidase: B5S52_18395.
- Melibiitol <=> D-Sorbitol + D-Galactose. Melibiitol + H2O <=> D-Sorbitol + D-Galactose (R02926, EC 3.2.1.22). Catalysed by alpha-galactosidase: B5S52_18395.

[Modules complete in this genome]
- Galactonate degradation, De Ley-Doudoroff pathway, galactonate => glycerate-3P (M00552)
- Galactose degradation, Leloir pathway, galactose => alpha-D-glucose-1P (M00632)
- UDP-Gal biosynthesis, Gal => UDP-Gal (M00554)
